Pathway: Tyrosine metabolism - Corynebacterium bovis
KEGG pathway cbov00350
Organism: Corynebacterium bovis (Prokaryotes > Bacteria > Actinomycetota > Corynebacterium)
Genes are placed on KEGG's reference pathway by orthology. The organism may not use every step.
Only part of this genome's gene assignments is listed here.
Class: Metabolism > Amino acid metabolism

## Reactions
* L-Tyrosine <=> 3-(4-Hydroxyphenyl)pyruvate. L-Tyrosine + 2-Oxoglutarate <=> 3-(4-Hydroxyphenyl)pyruvate + L-Glutamate (R00734, EC 2.6.1.9). Catalysed by histidinol-phosphate aminotransferase: pat (CBOVI_00945), hisC (CBOVI_06460).
* 2-Hydroxy-5-carboxymethylmuconate semialdehyde <=> 5-Carboxymethyl-2-hydroxymuconate. 2-Hydroxy-5-carboxymethylmuconate semialdehyde + NAD+ + H2O <=> 5-Carboxymethyl-2-hydroxymuconate + NADH + H+ (R04418, EC 1.2.1.60). Catalysed by 5-carboxymethyl-2-hydroxymuconic-semialdehyde dehydrogenase: amnC (CBOVI_08920).
* 2-Hydroxyhepta-2,4-dienedioate => 2,4-Dihydroxyhept-2-enedioate. 2-Hydroxyhepta-2,4-dienedioate + H2O <=> 2,4-Dihydroxyhept-2-enedioate (R06897, EC 4.2.1.-). Catalysed by 2-oxo-hept-3-ene-1,7-dioate hydratase: tesE (CBOVI_08930).
* 2,4-Dihydroxyhept-2-enedioate => Succinate semialdehyde. Succinate semialdehyde + Pyruvate <=> 2,4-Dihydroxyhept-2-enedioate (R01647, EC 4.1.2.52). Catalysed by 4-hydroxy-2-oxoheptanedioate aldolase: hpcH (CBOVI_08935).
* Succinate semialdehyde => Succinate. Succinate semialdehyde + NAD+ + H2O <=> Succinate + NADH + H+ (R00713, EC 1.2.1.16). Catalysed by succinate-semialdehyde dehydrogenase / glutarate-semialdehyde dehydrogenase: gabD1 (CBOVI_03405), gabD2 (CBOVI_03455), gabD3 (CBOVI_07350), gabD4 (CBOVI_08065), gabD5 (CBOVI_08940).
* Succinate semialdehyde => Succinate. Succinate semialdehyde + NADP+ + H2O <=> Succinate + NADPH + H+ (R00714, EC 1.2.1.16, 1.2.1.79). Catalysed by succinate-semialdehyde dehydrogenase / glutarate-semialdehyde dehydrogenase: gabD1, gabD2, gabD3, gabD4, gabD5.
* 2-Oxohept-3-enedioate => 2,4-Dihydroxyhept-2-enedioate. 2-Oxohept-3-enedioate + H2O <=> 2,4-Dihydroxyhept-2-enedioate (R04132, EC 4.2.1.-). Catalysed by 2-oxo-hept-3-ene-1,7-dioate hydratase: tesE.
